Protein glycosylation in Mycobacterium engbaekii

Class: Protein modification. Proteins placed by automatic annotation (unreviewed entries).

Other members. Genes: AWC02_12415 (A0A1X1TMP2)
